Protein homeostasis > proteolysis > serine-type peptidase activities > chloroplast Clp-type protease complex > adaptor component ClpF
Aquilegia oxysepala, MapMan bin assignment (PLAZA 5.0)

Identifier: 19.4.2.9.7
Parent bin: Protein homeostasis > proteolysis > serine-type peptidase activities > chloroplast Clp-type protease complex

Genes assigned to this bin (1):
- Aqoxy3G03551
